A KEGG organism pathway
Organism: Klebsiella ornithinolytica S12 (Prokaryotes > Bacteria > Enterobacteria > Klebsiella)
The steps and any description are KEGG's general ones. This genome's genes are matched to them by orthology.

Reactions
  Chorismate <=> Isochorismate (R01717, EC 5.4.4.2). Catalysed by isochorismate synthase: TE10_08880; menaquinone-specific isochorismate synthase: TE10_20185.
  Isochorismate => (2S,3S)-2,3-Dihydro-2,3-dihydroxybenzoate. Isochorismate + H2O <=> (2S,3S)-2,3-Dihydro-2,3-dihydroxybenzoate + Pyruvate (R03037, EC 3.3.2.1). Catalysed by bifunctional isochorismate lyase / aryl carrier protein: TE10_08890.
  (2S,3S)-2,3-Dihydro-2,3-dihydroxybenzoate => 2,3-Dihydroxybenzoate. (2S,3S)-2,3-Dihydro-2,3-dihydroxybenzoate + NAD+ <=> 2,3-Dihydroxybenzoate + NADH + H+ (R01505, EC 1.3.1.28). Catalysed by 2,3-dihydro-2,3-dihydroxybenzoate dehydrogenase: TE10_08895.
  2,3-Dihydroxybenzoate => Enterochelin. 6 ATP + 3 2,3-Dihydroxybenzoate + 3 L-Serine <=> Enterochelin + 6 AMP + 6 Diphosphate (R07644, EC 6.3.2.14). Catalysed by bifunctional isochorismate lyase / aryl carrier protein: TE10_08890; enterobactin synthetase component D / holo-[acyl-carrier protein] synthase: TE10_08830; 2,3-dihydroxybenzoate---[aryl-carrier protein] ligase: entE (TE10_08885); L-serine---[L-seryl-carrier protein] ligase: entF (TE10_08850).
  Isochorismate => Salicylate. Isochorismate <=> Salicylate + Pyruvate (R06602, EC 4.2.99.21). Catalysed by isochorismate pyruvate lyase: TE10_15200.

Other genes on the map
  TE10_08900: thioesterase [K24147]

Compounds on the reference map, across all species
Citrate; 2,3-Dihydroxybenzoate; 3,4-Dihydroxybenzoate; Chorismate; Spermidine; Salicylate; Isochorismate; 3-Dehydroshikimate; (2S,3S)-2,3-Dihydro-2,3-dihydroxybenzoate; Enterochelin; Vibriobactin; Pyochelin; Yersiniabactin; Mycobactin S; Corynebactin; Myxochelin A; Myxochelin B; 3,4-Dihydroxybenzoyl-[aryl-carrier protein]; (3,4-Dihydroxybenzoyl)adenylate; N-Citryl-spermidine; N1-(3,4-Dihydroxybenzoyl)-N8-citryl spermidine; N8,N'8-Citryl-bis(spermidine); N1-(3,4-Dihydroxybenzoyl)-N8,N'8-citryl-bis(spermidine); Petrobactin

This pathway is Biosynthesis of siderophore group nonribosomal peptides - Klebsiella ornithinolytica S12.
KEGG pathway ron01053
Class: Metabolism > Metabolism of terpenoids and polyketides

Related pathways
  Phenylalanine, tyrosine and tryptophan biosynthesis
